# Cell cycle organisation > cell cycle control > cyclin-dependent regulation > cyclin-dependent protein kinase complex > scaffolding component CKS

Organism: Digitaria exilis
Source: MapMan bin assignment (PLAZA 5.0)

Genes assigned to this bin (2):
- Dexi9A01G0047140
- Dexi9B01G0046550

Identifier: 13.1.1.2.8
Parent bin: Cell cycle organisation > cell cycle control > cyclin-dependent regulation > cyclin-dependent protein kinase complex
